# Vesicle trafficking > anterograde trafficking > vesicle tethering > TRAPP-I tethering complex > component TRAPPC1/BET5

Organism: Spirodela polyrhiza
Source: MapMan bin assignment (MapMan store resource 545)

Genes assigned to this bin (1):
- spipo14g0019600

Identifier: 22.1.3.1.1
Parent bin: Vesicle trafficking > anterograde trafficking > vesicle tethering > TRAPP-I tethering complex
